Protoheme degradation in Falco tinnunculus

Class: Porphyrin-containing compound metabolism. Proteins placed by automatic annotation (unreviewed entries).

Member: biliverdin reductase (EC 1.3.1.24). Genes: ENSFTIG00000015350.1 (A0A8C4VA31)
  (4Z,15Z)-bilirubin IXalpha + NAD(+) = biliverdin IXalpha + NADH + H(+) [RHEA:15797]
  (4Z,15Z)-bilirubin IXalpha + NADP(+) = biliverdin IXalpha + NADPH + H(+) [RHEA:15793]
